Methylglyoxal degradation in Oceanomicrobium pacificus

Class: Secondary metabolite metabolism. Proteins placed by automatic annotation (unreviewed entries).

Sub-pathway: (R)-lactate from methylglyoxal
Step 2 of 2: hydroxyacylglutathione hydrolase (EC 3.1.2.6). Genes: gloB (GSH16_02235, A0A6B0TIK2)
  an S-(2-hydroxyacyl)glutathione + H2O = a 2-hydroxy carboxylate + glutathione + H(+) [RHEA:21864]
